One subsystem of EMBL GEMs Aquimixticola soesokkakensis CECT 8620, a genome-scale metabolic model of Aquimixticola soesokkakensis CECT 8620: 34 reactions and 29 genes.
The model file names no subsystems; reactions are grouped by the subsystem or pathway that their identifiers have in BiGG, VMH, KEGG or MetaCyc, so a group may be only a fragment of its pathway.

- Calcium [cytosol] + Sodium [periplasm] <=> Sodium [cytosol] + Calcium [periplasm]. Calcium / sodium antiporter (1:1), encoded by WP_085837915.1.
- H+ [cytosol] + 2 Chloride [periplasm] => 2 Chloride [cytosol] + H+ [periplasm]. Chloride transport out via proton antiport (2:1) (periplasm), no gene assigned.
- Cu2+ [periplasm] => Cu2+ [cytosol]. Copper transport in via permease (no H+), no gene assigned.
- Enterochelin + UDPglucose => H+ + UDP + Enterobactin monoglycosylated in the cytosol. Glycosyl transferase, no gene assigned.
- UDPglucose + Enterobactin monoglycosylated => H+ + UDP + Salmochelin-S4 in the cytosol. Glycosyl transferase, no gene assigned.
- Reduced FMN + Isethionic acid + O2 => FMN + Glycolaldehyde + H+ + H2O + Sulfite in the cytosol. FMNH2-dependent monooxygenase (EC 1.14.14.5), encoded by WP_085835463.1.
- Reduced FMN + Methanesulfonate + O2 => Formaldehyde + FMN + H+ + H2O + Sulfite in the cytosol. FMNH2-dependent monooxygenase (methanesulfonate) (EC 1.14.14.5), encoded by WP_085835463.1.
- Ethanesulfonate + Reduced FMN + O2 => Acetaldehyde + FMN + H+ + H2O + Sulfite in the cytosol. FMNH2-dependent monooxygenase (ethanesulfonate), encoded by WP_085835463.1.
- Butanesulfonate + Reduced FMN + O2 => Butanal + FMN + H+ + H2O + Sulfite in the cytosol. FMNH2-dependent monooxygenase (butanesulfonate) (EC 1.14.14.5), encoded by WP_085835463.1.
- Reduced FMN + O2 + Sulfoacetate => FMN + Glyoxylate + H+ + H2O + Sulfite in the cytosol. FMNH2-dependent monooxygenase (sulfoacetate), encoded by WP_085835463.1.
- ATP [cytosol] + H2O [cytosol] + Fe3+ [periplasm] => ADP [cytosol] + Fe3+ [cytosol] + H+ [cytosol] + Phosphate [cytosol]. Iron (III) transport via ABC system (periplasm to cytoplasm) (EC 3.6.3.30), encoded by WP_085835661.1 and WP_085835886.1 and WP_085836380.1.
- Enterochelin [periplasm] + H+ [periplasm] => H+ [cytosol] + Enterochelin [extracellular space]. Enterochelin transport (secretion periplasm), encoded by WP_085836188.1.
- Magnesium [periplasm] => Magnesium [cytosol]. Magnesium (+2) transport in via diffusion, no gene assigned.
- ATP [cytosol] + H2O [cytosol] + Molybdate [periplasm] => ADP [cytosol] + H+ [cytosol] + Molybdate [cytosol] + Phosphate [cytosol]. Molybdate transport via ABC system (periplasm) (EC 3.6.3.29), encoded by WP_085835424.1 and WP_085835623.1 and WP_085835624.1.
- Sodium [cytosol] + 2 H+ [periplasm] => 2 H+ [cytosol] + Sodium [periplasm]. Sodium proton antiporter (H:NA is 2) (periplasm), encoded by WP_085835873.1 or WP_085836833.1.
- Sodium [cytosol] + H+ [periplasm] => H+ [cytosol] + Sodium [periplasm]. Sodium transport out via proton antiport (cytoplasm to periplasm), encoded by WP_085836547.1 or WP_085836825.1 or WP_085837228.1 or WP_085838139.1.
- Ammonium [periplasm] <=> Ammonium [cytosol]. Ammonia reversible transport (periplasm), spontaneous (no gene).
- Nickel [cytosol] + H+ [periplasm] => H+ [cytosol] + Nickel [periplasm]. Nickle (Ni+2) transport out via proton antiport (periplasm), encoded by WP_085837011.1 or WP_085837053.1.
- H+ [periplasm] + Nitrite [periplasm] <=> H+ [cytosol] + Nitrite [cytosol]. Nitrite transport in via proton symport, reversible (periplasm), no gene assigned.
- H+ [periplasm] + Salmochelin-S4 [periplasm] => H+ [cytosol] + Salmochelin-S4 [extracellular space]. Salmochelin S4 transport secretion periplasm, no gene assigned.
- ATP [cytosol] + H2O [cytosol] + Sulfate [periplasm] => ADP [cytosol] + H+ [cytosol] + Phosphate [cytosol] + Sulfate [cytosol]. Sulfate transport via ABC system (periplasm) (EC 3.6.3.25), encoded by WP_085835424.1 and WP_085835623.1 and WP_085835624.1.
- Cadmium [cytosol] + H+ [periplasm] => H+ [cytosol] + Cadmium [periplasm]. Cadmium (Cd+2) transport out via proton antiport (periplasm), encoded by WP_085837011.1 or WP_085837053.1.
- Cadmium [periplasm] => Cadmium [cytosol]. Cadmium (+2) transport in via permease (no H+), no gene assigned.
- Co2+ [cytosol] + H+ [periplasm] => H+ [cytosol] + Co2+ [periplasm]. Cobalt (Co+2) transport out via proton antiport (periplasm), encoded by WP_085837011.1 or WP_085837053.1.
- Co2+ [periplasm] => Co2+ [cytosol]. Cobalt transport in via permease (no H+), no gene assigned.
- ATP [cytosol] + H2O [cytosol] + Fe2+ [periplasm] => ADP [cytosol] + Fe2+ [cytosol] + H+ [cytosol] + Phosphate [cytosol]. Iron (II) transport via ABC system (periplasm), encoded by WP_085836289.1.
- Fe2+ [cytosol] + H+ [periplasm] => H+ [cytosol] + Fe2+ [periplasm]. Iron (Fe+2) transport out via proton antiport (periplasm), encoded by WP_085837053.1.
- Fe2+ [periplasm] + H+ [periplasm] => Fe2+ [cytosol] + H+ [cytosol]. Iron (II) transport in via proton symport (periplasm), encoded by WP_085837877.1.
- H+ [periplasm] + Potassium [periplasm] => H+ [cytosol] + Potassium [cytosol]. Potassium transport in via proton symport (periplasm), encoded by WP_085836330.1 or (WP_085835926.1 and WP_085836330.1).
- Potassium [cytosol] + H+ [periplasm] => H+ [cytosol] + Potassium [periplasm]. Potassium transport out via proton antiport (periplasm), encoded by WP_085835995.1 or WP_085836825.1 or WP_085837228.1 or WP_085838139.1.
- Mn2+ [cytosol] + H+ [periplasm] => H+ [cytosol] + Mn2+ [periplasm]. Manganese (Mn+2) transport out via proton antiport (periplasm), encoded by WP_085837011.1 or WP_085837053.1.
- ATP [cytosol] + H2O [cytosol] + Mn2+ [periplasm] => ADP [cytosol] + H+ [cytosol] + Mn2+ [cytosol] + Phosphate [cytosol]. Manganese Mn2 transport via ABC system periplasm (EC 3.6.3.35), encoded by WP_085835608.1 and WP_085835609.1 and WP_085835610.1 and WP_085835611.1.
- Zinc [cytosol] + H+ [periplasm] => H+ [cytosol] + Zinc [periplasm]. Zinc (Zn+2) transport out via proton antiport (periplasm), encoded by WP_085837011.1 or WP_085837053.1.
- ATP [cytosol] + H2O [cytosol] + Zinc [periplasm] => ADP [cytosol] + H+ [cytosol] + Phosphate [cytosol] + Zinc [cytosol]. Zinc (Zn+2) transport via ABC system (periplasm) (EC 3.6.3.5), encoded by WP_085835182.1 and WP_085835183.1 and WP_085835184.1.

Genes: WP_085837915.1, WP_085837011.1, WP_085837053.1, WP_085835463.1, WP_085836289.1, WP_085837877.1, WP_085835661.1, WP_085835886.1, WP_085836380.1, WP_085836188.1, WP_085836330.1, WP_085835926.1, WP_085835995.1, WP_085836825.1, WP_085837228.1, WP_085838139.1, WP_085835608.1, WP_085835609.1, WP_085835610.1, WP_085835611.1, WP_085835424.1, WP_085835623.1, WP_085835624.1, WP_085835873.1, WP_085836833.1, WP_085836547.1, WP_085835182.1, WP_085835183.1, WP_085835184.1

Subsystem: Inorganic Ion Transport and Metabolism